Clusters of the STRING functional association network
Organism: Kalmanozyma brasiliensis GHG001

Fatty acid beta-oxidation, and acyl-CoA dehydrogenase activity: V5E3H0_KALBG, V5E4J0_KALBG, V5E4L2_KALBG, V5E502_KALBG, V5E5H9_KALBG, V5E759_KALBG, V5E7J2_KALBG, V5E7M6_KALBG, V5E7R4_KALBG, V5E8W5_KALBG, V5EJL9_KALBG, V5EMU6_KALBG, V5EPE8_KALBG, V5ER30_KALBG, V5ERL2_KALBG, V5ERS5_KALBG, V5ES09_KALBG, V5ES77_KALBG, V5ET15_KALBG, V5ET53_KALBG, V5EU06_KALBG, V5EU46_KALBG, V5EUK0_KALBG, V5EVW2_KALBG, V5EVX4_KALBG, V5EWG5_KALBG, V5EX61_KALBG, V5EY19_KALBG, V5EYM5_KALBG, V5EZE4_KALBG, V5F0F6_KALBG, V5F0Q3_KALBG, V5F1M4_KALBG, V5F1X0_KALBG, V5F395_KALBG, V5GFK2_KALBG, V5GGW4_KALBG, V5GGY5_KALBG, V5GK07_KALBG, V5GLF5_KALBG, V5GLW8_KALBG, V5GPM5_KALBG, V5GPW4_KALBG, V5GQ96_KALBG, V5GRZ5_KALBG
Fatty acid beta-oxidation, and acyl-CoA dehydrogenase activity: V5E3H0_KALBG, V5E4J0_KALBG, V5E4L2_KALBG, V5E5H9_KALBG, V5E759_KALBG, V5E7M6_KALBG, V5E7R4_KALBG, V5E8W5_KALBG, V5EJL9_KALBG, V5EMU6_KALBG, V5EPE8_KALBG, V5ER30_KALBG, V5ERL2_KALBG, V5ERS5_KALBG, V5ES09_KALBG, V5ES77_KALBG, V5ET15_KALBG, V5ET53_KALBG, V5EU06_KALBG, V5EU46_KALBG, V5EUK0_KALBG, V5EVW2_KALBG, V5EWG5_KALBG, V5EX61_KALBG, V5EY19_KALBG, V5EYM5_KALBG, V5EZE4_KALBG, V5F0F6_KALBG, V5F0Q3_KALBG, V5F1M4_KALBG, V5F1X0_KALBG, V5F395_KALBG, V5GGY5_KALBG, V5GK07_KALBG, V5GLW8_KALBG, V5GPM5_KALBG, V5GPW4_KALBG, V5GQ96_KALBG, V5GRZ5_KALBG
Fatty acid beta-oxidation, and Ketone body metabolism: V5E4L2_KALBG, V5E5H9_KALBG, V5E759_KALBG, V5E7M6_KALBG, V5E7R4_KALBG, V5E8W5_KALBG, V5EJL9_KALBG, V5EPE8_KALBG, V5ER30_KALBG, V5ERL2_KALBG, V5ES09_KALBG, V5ES77_KALBG, V5ET15_KALBG, V5EU06_KALBG, V5EU46_KALBG, V5EUK0_KALBG, V5EVW2_KALBG, V5EWG5_KALBG, V5EX61_KALBG, V5EY19_KALBG, V5EYM5_KALBG, V5EZE4_KALBG, V5F0F6_KALBG, V5F0Q3_KALBG, V5F1M4_KALBG, V5F1X0_KALBG, V5F395_KALBG, V5GK07_KALBG, V5GLW8_KALBG, V5GPM5_KALBG, V5GRZ5_KALBG
Fatty acid beta-oxidation, and Oxidoreductase activity, acting on the CH-CH group of donors, with a flavin as acceptor: V5E5H9_KALBG, V5E759_KALBG, V5E7M6_KALBG, V5E7R4_KALBG, V5E8W5_KALBG, V5EJL9_KALBG, V5EPE8_KALBG, V5ER30_KALBG, V5ERL2_KALBG, V5EU46_KALBG, V5EUK0_KALBG, V5EX61_KALBG, V5EZE4_KALBG, V5F0F6_KALBG, V5F1M4_KALBG, V5F395_KALBG, V5GK07_KALBG, V5GLW8_KALBG, V5GPM5_KALBG
Fatty acid beta-oxidation: V5E5H9_KALBG, V5E7M6_KALBG, V5E7R4_KALBG, V5E8W5_KALBG, V5EJL9_KALBG, V5EPE8_KALBG, V5ERL2_KALBG, V5EU46_KALBG, V5EUK0_KALBG, V5EZE4_KALBG, V5F0F6_KALBG, V5F1M4_KALBG, V5GK07_KALBG, V5GPM5_KALBG
Beta oxidation of octanoyl-CoA to hexanoyl-CoA, and Thiolase, conserved site: V5E5H9_KALBG, V5E7R4_KALBG, V5E8W5_KALBG, V5EJL9_KALBG, V5F1M4_KALBG, V5GK07_KALBG
Acyl-CoA oxidase, and Estradiol 17-beta-dehydrogenase activity: V5ERL2_KALBG, V5EUK0_KALBG, V5EZE4_KALBG, V5F0F6_KALBG, V5GPM5_KALBG
Mixed, incl. Ketone body metabolism, and CoA carboxylase activity: V5E4L2_KALBG, V5ES09_KALBG, V5ES77_KALBG, V5ET15_KALBG, V5EU06_KALBG, V5EVW2_KALBG, V5EWG5_KALBG, V5EY19_KALBG, V5EYM5_KALBG, V5F0Q3_KALBG, V5F1X0_KALBG, V5GRZ5_KALBG
Mixed, incl. CoA carboxylase activity, and Ferric iron binding: V5E4L2_KALBG, V5ES77_KALBG, V5ET15_KALBG, V5EWG5_KALBG, V5EYM5_KALBG, V5F1X0_KALBG, V5GRZ5_KALBG
Ketone body metabolism: V5ES09_KALBG, V5EU06_KALBG, V5EVW2_KALBG, V5EY19_KALBG, V5F0Q3_KALBG
Mixed, incl. Wax synthase, and HAD hydrolase, subfamily IA: V5ENT7_KALBG, V5EU34_KALBG, V5EVL0_KALBG, V5GLB9_KALBG, V5GMZ2_KALBG
Protein import into peroxisome matrix, and Bile acid metabolic process: V5E5S7_KALBG, V5EH63_KALBG, V5ENZ2_KALBG, V5ERT8_KALBG, V5ES07_KALBG, V5ESH6_KALBG, V5ET06_KALBG, V5ETE9_KALBG, V5ETI9_KALBG, V5EUM1_KALBG, V5EYQ1_KALBG, V5EYX8_KALBG, V5F371_KALBG, V5GIY7_KALBG, V5GKG9_KALBG, V5GQP6_KALBG
Protein import into peroxisome matrix, docking, and Pex, N-terminal: V5E5S7_KALBG, V5EH63_KALBG, V5ENZ2_KALBG, V5ERT8_KALBG, V5ES07_KALBG, V5ET06_KALBG, V5ETE9_KALBG, V5ETI9_KALBG, V5EUM1_KALBG, V5EYQ1_KALBG, V5GQP6_KALBG
Protein import into peroxisome matrix, docking: V5ERT8_KALBG, V5ET06_KALBG, V5ETI9_KALBG, V5EUM1_KALBG, V5EYQ1_KALBG
Mixed, incl. Acyl transferase, and Inositol phosphoceramide synthase complex: V5E9D1_KALBG, V5ELR0_KALBG, V5ENR0_KALBG, V5EQN8_KALBG, V5ERZ1_KALBG, V5EU37_KALBG, V5EY57_KALBG
Mixed, incl. NADPH binding, and Cutinase/acetylxylan esterase: V5ES60_KALBG, V5EU50_KALBG, V5EXU6_KALBG, V5EYN4_KALBG, V5F1D3_KALBG
Mixed, incl. GroES-like superfamily, and Aldehyde dehydrogenase, glutamic acid active site: V5E368_KALBG, V5E3T3_KALBG, V5E3U7_KALBG, V5E3V7_KALBG, V5E5E0_KALBG, V5E646_KALBG, V5E6W7_KALBG, V5E713_KALBG, V5E9C5_KALBG, V5ECJ0_KALBG, V5ECQ3_KALBG, V5EFV6_KALBG, V5EG87_KALBG, V5EGV9_KALBG, V5EIK5_KALBG, V5EJF4_KALBG, V5EK11_KALBG, V5EKX2_KALBG, V5EPT3_KALBG, V5EPU0_KALBG, V5EQ05_KALBG, V5EQQ4_KALBG, V5ERM4_KALBG, V5ERW1_KALBG, V5ERZ0_KALBG, V5ES16_KALBG, V5ES82_KALBG, V5ESL3_KALBG, V5ETK0_KALBG, V5EUJ0_KALBG, V5EUP3_KALBG, V5EVD7_KALBG, V5EWD5_KALBG, V5EWR9_KALBG, V5EXE1_KALBG, V5F155_KALBG, V5F195_KALBG, V5F205_KALBG, V5F2R3_KALBG, V5GF81_KALBG, V5GFB0_KALBG, V5GFC3_KALBG, V5GHC2_KALBG, V5GHE0_KALBG, V5GLA6_KALBG, V5GPD0_KALBG, V5GPN7_KALBG, V5GQT4_KALBG, V5GUU4_KALBG, V5GVR4_KALBG
Mixed, incl. GroES-like superfamily, and Short-chain dehydrogenase/reductase SDR: V5E368_KALBG, V5E3T3_KALBG, V5E3U7_KALBG, V5E3V7_KALBG, V5E5E0_KALBG, V5E713_KALBG, V5E9C5_KALBG, V5ECQ3_KALBG, V5EFV6_KALBG, V5EGV9_KALBG, V5EIK5_KALBG, V5EJF4_KALBG, V5EK11_KALBG, V5EKX2_KALBG, V5EPT3_KALBG, V5EPU0_KALBG, V5EQ05_KALBG, V5EQQ4_KALBG, V5ERM4_KALBG, V5ERW1_KALBG, V5ES16_KALBG, V5ES82_KALBG, V5ETK0_KALBG, V5EUJ0_KALBG, V5EVD7_KALBG, V5EWD5_KALBG, V5EWR9_KALBG, V5EXE1_KALBG, V5F155_KALBG, V5F195_KALBG, V5F205_KALBG, V5F2R3_KALBG, V5GF81_KALBG, V5GFB0_KALBG, V5GFC3_KALBG, V5GHC2_KALBG, V5GHE0_KALBG, V5GPD0_KALBG, V5GPN7_KALBG, V5GQT4_KALBG, V5GUU4_KALBG
Mixed, incl. Alcohol dehydrogenase-like, N-terminal, and Short-chain dehydrogenase/reductase SDR: V5E368_KALBG, V5E3T3_KALBG, V5E3U7_KALBG, V5E3V7_KALBG, V5E5E0_KALBG, V5E713_KALBG, V5E9C5_KALBG, V5ECQ3_KALBG, V5EFV6_KALBG, V5EGV9_KALBG, V5EIK5_KALBG, V5EJF4_KALBG, V5EK11_KALBG, V5EPT3_KALBG, V5EPU0_KALBG, V5EQQ4_KALBG, V5ERM4_KALBG, V5ERW1_KALBG, V5ES16_KALBG, V5ES82_KALBG, V5ETK0_KALBG, V5EUJ0_KALBG, V5EVD7_KALBG, V5EWD5_KALBG, V5EWR9_KALBG, V5EXE1_KALBG, V5F155_KALBG, V5F205_KALBG, V5F2R3_KALBG, V5GFB0_KALBG, V5GFC3_KALBG, V5GHC2_KALBG, V5GHE0_KALBG, V5GPD0_KALBG, V5GPN7_KALBG, V5GQT4_KALBG
Mixed, incl. Alcohol dehydrogenase-like, N-terminal, and Aldehyde dehydrogenase, glutamic acid active site: V5E368_KALBG, V5E3T3_KALBG, V5E3V7_KALBG, V5E5E0_KALBG, V5E713_KALBG, V5E9C5_KALBG, V5ECQ3_KALBG, V5EGV9_KALBG, V5EIK5_KALBG, V5EJF4_KALBG, V5EK11_KALBG, V5EPT3_KALBG, V5EPU0_KALBG, V5ERM4_KALBG, V5ERW1_KALBG, V5ES16_KALBG, V5ES82_KALBG, V5ETK0_KALBG, V5EUJ0_KALBG, V5EVD7_KALBG, V5EWR9_KALBG, V5EXE1_KALBG, V5F155_KALBG, V5F205_KALBG, V5F2R3_KALBG, V5GHC2_KALBG, V5GHE0_KALBG, V5GPD0_KALBG, V5GPN7_KALBG, V5GQT4_KALBG
Mixed, incl. Alcohol dehydrogenase-like, N-terminal, and Iron-type alcohol dehydrogenase-like: V5E368_KALBG, V5E3T3_KALBG, V5E5E0_KALBG, V5E9C5_KALBG, V5ECQ3_KALBG, V5EIK5_KALBG, V5EK11_KALBG, V5EPT3_KALBG, V5EPU0_KALBG, V5ERM4_KALBG, V5ERW1_KALBG, V5ES16_KALBG, V5ETK0_KALBG, V5EUJ0_KALBG, V5EVD7_KALBG, V5EWR9_KALBG, V5EXE1_KALBG, V5F155_KALBG, V5F205_KALBG, V5GHC2_KALBG, V5GHE0_KALBG, V5GPD0_KALBG, V5GPN7_KALBG, V5GQT4_KALBG
Mixed, incl. Alcohol dehydrogenase, zinc-type, conserved site, and Iron-type alcohol dehydrogenase-like: V5E368_KALBG, V5E3T3_KALBG, V5E5E0_KALBG, V5E9C5_KALBG, V5ECQ3_KALBG, V5EIK5_KALBG, V5EK11_KALBG, V5EPT3_KALBG, V5ERM4_KALBG, V5ERW1_KALBG, V5ETK0_KALBG, V5EUJ0_KALBG, V5EWR9_KALBG, V5EXE1_KALBG, V5F155_KALBG, V5F205_KALBG, V5GHC2_KALBG, V5GHE0_KALBG, V5GPN7_KALBG
Mixed, incl. Alcohol dehydrogenase (NAD+) activity, and Cinnamyl alcohol dehydrogenase-like: V5E368_KALBG, V5E3T3_KALBG, V5E5E0_KALBG, V5E9C5_KALBG, V5EIK5_KALBG, V5EK11_KALBG, V5ERM4_KALBG, V5ERW1_KALBG, V5ETK0_KALBG, V5EXE1_KALBG, V5GHC2_KALBG, V5GHE0_KALBG, V5GPN7_KALBG
Mixed, incl. Ethanol oxidation, and Iron-type alcohol dehydrogenase-like: V5E368_KALBG, V5E3T3_KALBG, V5E9C5_KALBG, V5ERM4_KALBG, V5ETK0_KALBG
Mixed, incl. Quinone oxidoreductase/zeta-crystallin, conserved site, and Trans-enoyl reductase-like: V5EKX2_KALBG, V5EQ05_KALBG, V5F195_KALBG, V5GF81_KALBG, V5GUU4_KALBG
Mixed, incl. Polyamine oxidase activity, and Ribosomal protein L1-like: V5E646_KALBG, V5ECJ0_KALBG, V5EG87_KALBG, V5ERZ0_KALBG, V5EUP3_KALBG, V5GLA6_KALBG, V5GVR4_KALBG
Mixed, incl. Depolymerisation of the Nuclear Lamina, and 6-phosphogluconolactonase activity: V5E350_KALBG, V5E675_KALBG, V5EU87_KALBG, V5EUL7_KALBG, V5EZB4_KALBG, V5GUX8_KALBG
AMP-dependent synthetase/ligase domain, and Cytochrome P450 - arranged by substrate type: V5E5T2_KALBG, V5E6Z6_KALBG, V5EDD1_KALBG, V5EEK9_KALBG, V5EHZ1_KALBG, V5EJP1_KALBG, V5EPC7_KALBG, V5EPH6_KALBG, V5ERK8_KALBG, V5ESN5_KALBG, V5ET88_KALBG, V5ETR4_KALBG, V5EUK2_KALBG, V5EW66_KALBG, V5EWG1_KALBG, V5EWM3_KALBG, V5EX67_KALBG, V5EXI3_KALBG, V5EXL0_KALBG, V5EY46_KALBG, V5EY68_KALBG, V5EY93_KALBG, V5EYB5_KALBG, V5EYF4_KALBG, V5EYP8_KALBG, V5F238_KALBG, V5F3P7_KALBG, V5F3Q2_KALBG, V5GH97_KALBG, V5GMU5_KALBG, V5GN96_KALBG, V5GNP1_KALBG, V5GPB1_KALBG, V5GPM0_KALBG, V5GR20_KALBG, V5GT60_KALBG
AMP-dependent synthetase/ligase domain, and Cytochrome P450 - arranged by substrate type: V5E5T2_KALBG, V5E6Z6_KALBG, V5EDD1_KALBG, V5EEK9_KALBG, V5EHZ1_KALBG, V5EJP1_KALBG, V5EPC7_KALBG, V5EPH6_KALBG, V5ERK8_KALBG, V5ESN5_KALBG, V5ET88_KALBG, V5EUK2_KALBG, V5EWG1_KALBG, V5EWM3_KALBG, V5EX67_KALBG, V5EXI3_KALBG, V5EXL0_KALBG, V5EY46_KALBG, V5EY68_KALBG, V5EY93_KALBG, V5EYB5_KALBG, V5EYF4_KALBG, V5EYP8_KALBG, V5F238_KALBG, V5F3P7_KALBG, V5GH97_KALBG, V5GN96_KALBG, V5GNP1_KALBG, V5GPB1_KALBG, V5GR20_KALBG, V5GT60_KALBG
AMP-dependent synthetase/ligase domain, and Cytochrome P450 - arranged by substrate type: V5E5T2_KALBG, V5E6Z6_KALBG, V5EDD1_KALBG, V5EHZ1_KALBG, V5EJP1_KALBG, V5EPC7_KALBG, V5EPH6_KALBG, V5ERK8_KALBG, V5ESN5_KALBG, V5ET88_KALBG, V5EUK2_KALBG, V5EWG1_KALBG, V5EWM3_KALBG, V5EXI3_KALBG, V5EXL0_KALBG, V5EY46_KALBG, V5EY68_KALBG, V5EY93_KALBG, V5EYB5_KALBG, V5EYP8_KALBG, V5F238_KALBG, V5F3P7_KALBG, V5GH97_KALBG, V5GN96_KALBG, V5GPB1_KALBG
Mixed, incl. ACP-like superfamily, and Cutin, suberine and wax biosynthesis: V5E5T2_KALBG, V5E6Z6_KALBG, V5EDD1_KALBG, V5EPC7_KALBG, V5EPH6_KALBG, V5ERK8_KALBG, V5ESN5_KALBG, V5EUK2_KALBG, V5EWG1_KALBG, V5EWM3_KALBG, V5EXI3_KALBG, V5EY46_KALBG, V5EYB5_KALBG, V5EYP8_KALBG, V5F238_KALBG, V5F3P7_KALBG, V5GPB1_KALBG
Mixed, incl. Thioesterase, and Male sterility protein: V5E5T2_KALBG, V5EPC7_KALBG, V5EUK2_KALBG, V5EWG1_KALBG, V5F3P7_KALBG
ACP-like superfamily, and Cutin, suberine and wax biosynthesis: V5EDD1_KALBG, V5ERK8_KALBG, V5ESN5_KALBG, V5EWM3_KALBG, V5EXI3_KALBG, V5EYP8_KALBG, V5F238_KALBG, V5GPB1_KALBG
Mixed, incl. Mediator complex, and Cytochrome P450: V5E4N1_KALBG, V5E4Y5_KALBG, V5EA12_KALBG, V5EAY8_KALBG, MED10, V5EJ88_KALBG, V5EQA5_KALBG, V5ERV1_KALBG, V5ESV8_KALBG, V5ET73_KALBG, V5EV45_KALBG, V5EW68_KALBG, V5EXG0_KALBG, V5EY32_KALBG, V5EYC2_KALBG, MED4, V5EZH7_KALBG, V5F057_KALBG, V5F065_KALBG, V5F165_KALBG, V5F1T2_KALBG, V5F265_KALBG, V5F2G5_KALBG, V5F3A7_KALBG, MED5, V5GGW9_KALBG, V5GI83_KALBG, MED6, V5GLG4_KALBG, V5GLJ6_KALBG, V5GM60_KALBG, MED17, V5GV98_KALBG
Mixed, incl. Mediator complex, and Cytochrome P450, E-class, group I: V5E4N1_KALBG, V5E4Y5_KALBG, V5EA12_KALBG, V5EAY8_KALBG, MED10, V5EJ88_KALBG, V5ERV1_KALBG, V5ESV8_KALBG, V5ET73_KALBG, V5EV45_KALBG, V5EW68_KALBG, V5EXG0_KALBG, V5EYC2_KALBG, MED4, V5EZH7_KALBG, V5F057_KALBG, V5F065_KALBG, V5F165_KALBG, V5F1T2_KALBG, V5F265_KALBG, V5F2G5_KALBG, V5F3A7_KALBG, V5GI83_KALBG, MED6, MED17
Mediator complex, and Cytochrome P450, E-class, group I: V5E4Y5_KALBG, V5EA12_KALBG, V5EAY8_KALBG, MED10, V5EJ88_KALBG, V5ERV1_KALBG, V5ESV8_KALBG, V5ET73_KALBG, V5EV45_KALBG, V5EW68_KALBG, V5EXG0_KALBG, MED4, V5EZH7_KALBG, V5F057_KALBG, V5F065_KALBG, V5F1T2_KALBG, V5F265_KALBG, V5F3A7_KALBG, MED6, MED17
Mostly uncharacterized, incl. Peroxin domain, and CLASP N terminal: V5E872_KALBG, V5E919_KALBG, V5E9W3_KALBG, V5EAA3_KALBG, V5EAZ8_KALBG, V5EBL4_KALBG, V5EDL2_KALBG, V5EDM5_KALBG, V5EE75_KALBG, V5EFB9_KALBG, V5EGF8_KALBG, V5EGP2_KALBG, V5ERL5_KALBG, V5ERM1_KALBG, V5ESY3_KALBG, V5EV04_KALBG, V5EX19_KALBG, V5EXD4_KALBG, V5EXM7_KALBG, V5GFX7_KALBG, V5GNC4_KALBG, V5GP86_KALBG
Mediator complex, and Cytochrome P450, E-class, group I: V5E4Y5_KALBG, V5EA12_KALBG, V5EAY8_KALBG, MED10, V5EJ88_KALBG, V5ESV8_KALBG, V5ET73_KALBG, V5EV45_KALBG, V5EW68_KALBG, V5EXG0_KALBG, MED4, V5F1T2_KALBG, V5F265_KALBG, MED6, MED17
Mediator complex: V5EA12_KALBG, V5EAY8_KALBG, MED10, V5ESV8_KALBG, V5ET73_KALBG, V5EV45_KALBG, V5EW68_KALBG, MED4, MED6, MED17
Core mediator complex, and Mediator complex, subunit Med7/Med21-like: V5ESV8_KALBG, V5EV45_KALBG, V5EW68_KALBG, MED6, MED17
